# Ether lipid metabolism - Sinocyclocheilus anshuiensis
KEGG pathway sanh00565
Organism: Sinocyclocheilus anshuiensis (Eukaryotes > Animals > Fishes > Cypriniformes)
Derived from the reference map by orthology, which does not show that the pathway is active here.
Class: Metabolism > Lipid metabolism

[Sulfoglycolipids biosynthesis, ceramide/1-alkyl-2-acylglycerol => sulfatide/seminolipid (module M00067, complete in this genome)]
1) N-Acylsphingosine => Galactosylceramide. UDP-alpha-D-galactose + N-Acylsphingosine <=> UDP + Galactosylceramide (R01500, EC 2.4.1.47). Catalysed by ceramide galactosyltransferase: 107656191, 107702381.
2) Galactosylceramide => Sulfatide. 3'-Phosphoadenylyl sulfate + Galactosylceramide <=> Adenosine 3',5'-bisphosphate + Sulfatide (R04017, EC 2.8.2.11). Catalysed by galactosylceramide sulfotransferase: 107653284, 107653765, 107668734, 107677333, 107692021, 107696343.
3) New starting compound: 1-Alkyl-2-acylglycerol => Galactosyl-1-alkyl-2-acylglycerol. 1-Alkyl-2-acylglycerol + UDP-alpha-D-galactose <=> Galactosyl-1-alkyl-2-acylglycerol + UDP (R10804, EC 2.4.1.47). Catalysed by ceramide galactosyltransferase: 107656191, 107702381.
4) Galactosyl-1-alkyl-2-acylglycerol => Seminolipid. 3'-Phosphoadenylyl sulfate + Galactosyl-1-alkyl-2-acylglycerol <=> Adenosine 3',5'-bisphosphate + Seminolipid (R10805, EC 2.8.2.11). Catalysed by galactosylceramide sulfotransferase: 107653284, 107653765, 107668734, 107677333, 107692021, 107696343.

[Further reactions]
  1-(1-Alkenyl)-sn-glycero-3-phosphocholine => sn-Glycero-3-phosphocholine. 1-(1-Alkenyl)-sn-glycero-3-phosphocholine + H2O <=> Aldehyde + sn-Glycero-3-phosphocholine (R02745, EC 3.3.2.2). Catalysed by alkenylglycerophosphocholine hydrolase: 107653546, 107675270, 107688565, 107690344.
  sn-Glycero-3-phosphoethanolamine => 1-(1-Alkenyl)-sn-glycero-3-phosphoethanolamine. 1-(1-Alkenyl)-sn-glycero-3-phosphoethanolamine + H2O <=> Aldehyde + sn-Glycero-3-phosphoethanolamine (R03415, EC 3.3.2.2). Catalysed by alkenylglycerophosphocholine hydrolase: 107653546, 107675270, 107688565, 107690344.
  1-(1-Alkenyl)-sn-glycero-3-phosphoethanolamine => O-1-Alk-1-enyl-2-acyl-sn-glycero-3-phosphoethanolamine. Acyl-CoA + 1-(1-Alkenyl)-sn-glycero-3-phosphoethanolamine <=> CoA + O-1-Alk-1-enyl-2-acyl-sn-glycero-3-phosphoethanolamine (R04413, EC 2.3.1.121). Catalysed by lysophospholipid acyltransferase: lpcat4 (107698138).
  O-1-Alk-1-enyl-2-acyl-sn-glycero-3-phosphoethanolamine => 1-(1-Alkenyl)-sn-glycero-3-phosphoethanolamine. O-1-Alk-1-enyl-2-acyl-sn-glycero-3-phosphoethanolamine + H2O <=> 1-(1-Alkenyl)-sn-glycero-3-phosphoethanolamine + Carboxylate (R07379, EC 3.1.1.4). Catalysed by secretory phospholipase A2: pla2g12b (107660215), pla2g3 (107665777), 107665940, 107672398, 107674667, 107687982, 107687988, pla2g12a (107692613), 107694032, 107702679, 107703140, 107703141, 107703142, 107703381, 107704109; phospholipase B1, membrane-associated: 107654820, plb1 (107659236); cytosolic phospholipase A2: 107654280, pla2g4c (107656596), 107677770, 107689769, 107689812, 107693742, 107696149, 107698318, 107701849, 107701850, 107701851, 107701853; calcium-independent phospholipase A2: 107667889, 107704553; HRAS-like suppressor 3: 107676524, 107680588, 107680652, 107694489, 107703067.
  1-(1-Alkenyl)-sn-glycero-3-phosphoethanolamine => 1-(1-Alkenyl)-sn-glycerol. 1-(1-Alkenyl)-sn-glycero-3-phosphoethanolamine + H2O <=> 1-(1-Alkenyl)-sn-glycerol + Ethanolamine phosphate (R07380, EC 3.1.4.-). Catalysed by ectonucleotide pyrophosphatase/phosphodiesterase family member 6: 107678635, enpp6 (107688019).
  1-(1-Alkenyl)-sn-glycero-3-phosphoethanolamine => 1-(1-Alkenyl)-sn-glycero-3-phosphate. 1-(1-Alkenyl)-sn-glycero-3-phosphoethanolamine + H2O <=> 1-(1-Alkenyl)-sn-glycero-3-phosphate + Ethanolamine (R07388, EC 3.1.4.39). Catalysed by ectonucleotide pyrophosphatase/phosphodiesterase family member 2: 107669115, 107681346, 107697648, 107701884; lysophospholipase D: 107659934, 107672421, 107686997, gdpd3b (107693635).
  O-1-Alk-1-enyl-2-acyl-sn-glycero-3-phosphoethanolamine <=> 1-Alkenyl-2-acylglycerol. O-1-Alk-1-enyl-2-acyl-sn-glycero-3-phosphoethanolamine + CMP <=> 1-Alkenyl-2-acylglycerol + CDP-ethanolamine (R07384, EC 2.7.8.1). Catalysed by ethanolaminephosphotransferase: 107656545, selenoi (107701725); choline/ethanolamine phosphotransferase: 107665002, cept1b (107667633), cept1a (107700268).
  O-1-Alk-1-enyl-2-acyl-sn-glycero-3-phosphoethanolamine => 2-Acyl-1-(1-alkenyl)-sn-glycero-3-phosphate. O-1-Alk-1-enyl-2-acyl-sn-glycero-3-phosphoethanolamine + H2O <=> 2-Acyl-1-(1-alkenyl)-sn-glycero-3-phosphate + Ethanolamine (R07385, EC 3.1.4.4). Catalysed by phospholipase D1/2: 107661209, 107663402, 107663701, 107680234, 107681321, 107685440, 107688495; phospholipase D3/4: 107670592, pld4 (107678774), 107692499.
  1-Alkyl-2-acetyl-sn-glycerol => 2-Acetyl-1-alkyl-sn-glycero-3-phosphocholine. CDP-choline + 1-Alkyl-2-acetyl-sn-glycerol <=> CMP + 2-Acetyl-1-alkyl-sn-glycero-3-phosphocholine (R04321, EC 2.7.8.2). Catalysed by diacylglycerol cholinephosphotransferase: chpt1 (107664854), 107695881; choline/ethanolamine phosphotransferase: 107665002, cept1b, cept1a.
  2-Acetyl-1-alkyl-sn-glycero-3-phosphocholine => 1-Organyl-2-lyso-sn-glycero-3-phosphocholine. 2-Acetyl-1-alkyl-sn-glycero-3-phosphocholine + H2O <=> 1-Organyl-2-lyso-sn-glycero-3-phosphocholine + Acetate (R04452, EC 3.1.1.47). Catalysed by platelet-activating factor acetylhydrolase: pla2g7 (107696191), 107698350; platelet-activating factor acetylhydrolase IB subunit alpha: 107664934, 107675196, 107690414, 107697343; platelet-activating factor acetylhydrolase IB subunit beta/gamma: 107661198, 107663423, 107671211, 107696795, 107700190.
  1-Organyl-2-lyso-sn-glycero-3-phosphocholine => 2-Acetyl-1-alkyl-sn-glycero-3-phosphocholine. Acetyl-CoA + 1-Organyl-2-lyso-sn-glycero-3-phosphocholine <=> CoA + 2-Acetyl-1-alkyl-sn-glycero-3-phosphocholine (R03437, EC 2.3.1.67). Catalysed by lysophosphatidylcholine acyltransferase / lyso-PAF acetyltransferase: 107657092, 107663803, 107691501, lpcat1 (107694330), 107696694, 107701802; lysophospholipid acyltransferase: lpcat4.
  1-Organyl-2-lyso-sn-glycero-3-phosphocholine => 1-Radyl-2-acyl-sn-glycero-3-phosphocholine. Acyl-CoA + 1-Organyl-2-lyso-sn-glycero-3-phosphocholine <=> CoA + 1-Radyl-2-acyl-sn-glycero-3-phosphocholine (R03438, EC 2.3.1.23). Catalysed by lysophosphatidylcholine acyltransferase / lyso-PAF acetyltransferase: 107657092, 107663803, 107691501, lpcat1, 107696694, 107701802.
  1-Radyl-2-acyl-sn-glycero-3-phosphocholine => 1-Organyl-2-lyso-sn-glycero-3-phosphocholine. 1-Radyl-2-acyl-sn-glycero-3-phosphocholine + H2O <=> 1-Organyl-2-lyso-sn-glycero-3-phosphocholine + Carboxylate (R07387, EC 3.1.1.4). Catalysed by secretory phospholipase A2: pla2g12b, pla2g3, 107665940, 107672398, 107674667, 107687982, 107687988, pla2g12a, 107694032, 107702679, 107703140, 107703141, 107703142, 107703381, 107704109; phospholipase B1, membrane-associated: 107654820, plb1; cytosolic phospholipase A2: 107654280, pla2g4c, 107677770, 107689769, 107689812, 107693742, 107696149, 107698318, 107701849, 107701850, 107701851, 107701853; calcium-independent phospholipase A2: 107667889, 107704553; HRAS-like suppressor 3: 107676524, 107680588, 107680652, 107694489, 107703067.
  2-Acyl-1-alkyl-sn-glycero-3-phosphate => 1-Alkyl-2-acylglycerol. 2-Acyl-1-alkyl-sn-glycero-3-phosphate + H2O <=> 1-Alkyl-2-acylglycerol + Orthophosphate (R04162, EC 3.1.3.4). Catalysed by phospholipid phosphatase: plpp2a (107655856), 107657212, plpp1b (107661519), 107661820, 107667850, 107670514, 107676990, plpp1a (107685150), 107686491, 107697342, 107699401, 107704593.
  1-Alkyl-2-acylglycerol => 1-Alkyl-2-acylglycerophosphoethanolamine. CDP-ethanolamine + 1-Alkyl-2-acylglycerol <=> CMP + 1-Alkyl-2-acylglycerophosphoethanolamine (R06364, EC 2.7.8.1). Catalysed by ethanolaminephosphotransferase: 107656545, selenoi; choline/ethanolamine phosphotransferase: 107665002, cept1b, cept1a.
  1-Alkyl-2-acylglycerophosphoethanolamine => O-1-Alk-1-enyl-2-acyl-sn-glycero-3-phosphoethanolamine. 1-Alkyl-2-acylglycerophosphoethanolamine + 2 Ferrocytochrome b5 + Oxygen + 2 H+ <=> O-1-Alk-1-enyl-2-acyl-sn-glycero-3-phosphoethanolamine + 2 Ferricytochrome b5 + 2 H2O (R04571, EC 1.14.19.77). Catalysed by plasmanylethanolamine desaturase: 107669672, 107672277, peds1b (107679882), 107686280, 107686334.
  1-Alkyl-2-acylglycerol => 1-Radyl-2-acyl-sn-glycero-3-phosphocholine. 1-Alkyl-2-acylglycerol + CDP-choline <=> 1-Radyl-2-acyl-sn-glycero-3-phosphocholine + CMP (R07389, EC 2.7.8.2). Catalysed by diacylglycerol cholinephosphotransferase: chpt1, 107695881; choline/ethanolamine phosphotransferase: 107665002, cept1b, cept1a.
  Acylglycerone phosphate => O-Alkylglycerone phosphate. Acylglycerone phosphate + Long-chain alcohol <=> O-Alkylglycerone phosphate + Long-chain acid anion (R04311, EC 2.5.1.26). Catalysed by alkyldihydroxyacetonephosphate synthase: 107657345, 107671268.

[Modules complete in this genome]
  Sulfoglycolipids biosynthesis, ceramide/1-alkyl-2-acylglycerol => sulfatide/seminolipid (M00067)
